Organism: Lactiplantibacillus plantarum WCFS1. Proteins placed by automatic annotation (unreviewed entries).

Sub-pathway: (S)-dihydroorotate from bicarbonate
Step 1 of 3: carbamoyl-phosphate synthase (glutamine-hydrolyzing) (EC 6.3.5.5); glutaminase (EC 3.5.1.2). Genes: pyrAA2 (lp_1783, Q88W73)
  hydrogencarbonate + L-glutamine + 2 ATP + H2O = carbamoyl phosphate + L-glutamate + 2 ADP + phosphate + 2 H(+) [RHEA:18633]
  L-glutamine + H2O = L-glutamate + NH4(+) [RHEA:15889]

Pathway: UMP biosynthesis via de novo pathway (pyrimidine metabolism) in Lactiplantibacillus plantarum WCFS1.
